Pyridoxal 5'-phosphate salvage in Martelella alba

Class: Cofactor metabolism. Proteins placed by automatic annotation (unreviewed entries).

Sub-pathway: pyridoxal 5'-phosphate from pyridoxine 5'-phosphate
Step 1 of 1: pyridoxal 5'-phosphate synthase (EC 1.4.3.5). Genes: pdxH (FJU08_06915, A0A506UAU1)
  pyridoxine 5'-phosphate + O2 = pyridoxal 5'-phosphate + H2O2 [RHEA:15149]
  pyridoxamine 5'-phosphate + O2 + H2O = pyridoxal 5'-phosphate + H2O2 + NH4(+) [RHEA:15817]
